MapMan bin: Solute transport > carrier-mediated transport > APC superfamily > NCS-1 family
Species: Brachypodium distachyon
Database: MapMan bin assignment (PLAZA 5.0)
Identifier: 24.2.3.2
Parent bin: Solute transport > carrier-mediated transport > APC superfamily
Child terms with annotated genes: Solute transport > carrier-mediated transport > APC superfamily > NCS-1 family > nucleobase cation transporter (PLUTO) (2)

Solute transport > carrier-mediated transport > APC superfamily > NCS-1 family > nucleobase cation transporter (PLUTO) (2):
- LOC100837265 (purine-uracil permease NCS1)
- LOC100834718 (purine-uracil permease NCS1)
